Methane metabolism - Veillonella nakazawae
KEGG pathway vnk00680
Organism: Veillonella nakazawae (Prokaryotes > Bacteria > other Bacillota > Veillonella)
Derived from the reference map by orthology, which does not show that the pathway is active here.
Only part of this genome's gene assignments is listed here.
Class: Metabolism > Energy metabolism

Formaldehyde assimilation, ribulose monophosphate pathway (module M00345, partly present)
1) D-Ribulose 5-phosphate + Formaldehyde => D-arabino-Hex-3-ulose 6-phosphate. Reaction R05338.
2) D-arabino-Hex-3-ulose 6-phosphate => D-Fructose 6-phosphate. Reaction R05339.
3) D-Fructose 6-phosphate => D-Fructose 1,6-bisphosphate. ATP + D-Fructose 6-phosphate <=> ADP + D-Fructose 1,6-bisphosphate (R00756, EC 2.7.1.11). Catalysed by 6-phosphofructokinase 1: pfkA (VEIT17_07610).
4) D-Fructose 1,6-bisphosphate <=> D-Glyceraldehyde 3-phosphate. D-Fructose 1,6-bisphosphate <=> Glycerone phosphate + D-Glyceraldehyde 3-phosphate (R01068, EC 4.1.2.13). Catalysed by fructose-bisphosphate aldolase, class II: VEIT17_06830.

Further reactions
* Glycine => L-Serine. 5,10-Methylenetetrahydrofolate + Glycine + H2O <=> Tetrahydrofolate + L-Serine (R00945, EC 2.1.2.1). Catalysed by glycine hydroxymethyltransferase: glyA (VEIT17_07400).
* 2-Phospho-D-glycerate <=> Phosphoenolpyruvate. 2-Phospho-D-glycerate <=> Phosphoenolpyruvate + H2O (R00658, EC 4.2.1.11). Catalysed by enolase 1/2/3: eno (VEIT17_07470).
* Acetate <=> Acetyl phosphate. ATP + Acetate <=> ADP + Acetyl phosphate (R00315, EC 2.7.2.1). Catalysed by acetate kinase: ackA (VEIT17_05910).
* Acetyl phosphate <=> Acetyl-CoA. Acetyl-CoA + Orthophosphate <=> CoA + Acetyl phosphate (R00230, EC 2.3.1.8). Catalysed by phosphate acetyltransferase: VEIT17_17790.
* (2R)-3-Sulfolactate => 3-Sulfopyruvate. (2R)-3-Sulfolactate + NAD+ <=> 3-Sulfopyruvate + NADH + H+ (R07136, EC 1.1.1.337). Catalysed by L-2-hydroxycarboxylate dehydrogenase (NAD+): VEIT17_15940.
* D-Fructose 1,6-bisphosphate => D-Fructose 6-phosphate. D-Fructose 1,6-bisphosphate + H2O <=> D-Fructose 6-phosphate + Orthophosphate (R00762, EC 3.1.3.11). Catalysed by fructose-1,6-bisphosphatase II: VEIT17_13000.
* O-Phospho-L-serine => L-Serine. O-Phospho-L-serine + H2O <=> L-Serine + Orthophosphate (R00582, EC 3.1.3.3). Catalysed by phosphoserine phosphatase: VEIT17_09180.
* CO2 <=> CO. CO + H2O + 2 Oxidized ferredoxin <=> CO2 + 2 Reduced ferredoxin + 2 H+ (R07157, EC 1.2.7.4). Catalysed by anaerobic carbon-monoxide dehydrogenase catalytic subunit: VEIT17_01990.
* L-Serine => 5,10-Methylenetetrahydromethanopterin. L-Serine + 5,6,7,8-Tetrahydromethanopterin <=> 5,10-Methylenetetrahydromethanopterin + Glycine + H2O (R09099, EC 2.1.2.1). Catalysed by glycine hydroxymethyltransferase: glyA.
* 2-Phospho-D-glycerate <=> 3-Phospho-D-glycerate (R01518, EC 5.4.2.12). Catalysed by 2,3-bisphosphoglycerate-independent phosphoglycerate mutase: gpmI (VEIT17_07460).
* Pyruvate => Phosphoenolpyruvate. ATP + Pyruvate + H2O <=> AMP + Phosphoenolpyruvate + Orthophosphate (R00199, EC 2.7.9.2). Catalysed by pyruvate, water dikinase: pps (VEIT17_07730).
